Organism: Hondaea fermentalgiana. Proteins placed by automatic annotation (unreviewed entries).

Member: cholesterol 7-desaturase (EC 1.14.19.21). Genes: FCC1311_101422 (A0A2R5GUB5)
  cholesterol + NADH + O2 + H(+) = 7-dehydrocholesterol + NAD(+) + 2 H2O [RHEA:51644]
  cholesterol + NADPH + O2 + H(+) = 7-dehydrocholesterol + NADP(+) + 2 H2O [RHEA:45024]

Pathway: dafachronic acid biosynthesis (steroid hormone biosynthesis) in Hondaea fermentalgiana.
